Psychrobacter_glaciei_S31_bc26__testmultiplegenomes_RAST_fbamodel_SEED_model (TheMEMOLab/SalmonMicrobialGenomeAtlas_SMGA): Reactions with no subsystem (part 1 of 3)
Organism: Psychrobacter glaciei
292 reactions and 219 genes.

reaction | equation | compartment | EC | gene rule | PMID
rxn10126_c0: succinate dehyrdogenase | FADH2 + Ubiquinone-8 => FAD + H+ + Ubiquinol-8 | cytosol_0 | - | Psychrobacter_glaciei_S31_bc26__testmultiplegenomes.RAST.CDS.2593 or Psychrobacter_glaciei_S31_bc26__testmultiplegenomes.RAST.CDS.2592 | -
rxn00558_c0: D glucose 6 phosphate aldose ketose isomerase | D-glucose-6-phosphate <=> D-fructose-6-phosphate | cytosol_0 | 5.3.1.9 | Psychrobacter_glaciei_S31_bc26__testmultiplegenomes.RAST.CDS.2573 | -
rxn01480_c0: 3-Hydroxy-2-methylpropanoate:NAD+ oxidoreductase | NAD + 3-Hydroxyisobutyrate <=> NADH + H+ + 3-Oxo-2-methylpropanoate | cytosol_0 | 1.1.1.31 | (Psychrobacter_glaciei_S31_bc26__testmultiplegenomes.RAST.CDS.154 or Psychrobacter_glaciei_S31_bc26__testmultiplegenomes.RAST.CDS.1625 or Psychrobacter_glaciei_S31_bc26__testmultiplegenomes.RAST.CDS.921 or Psychrobacter_glaciei_S31_bc26__testmultiplegenomes.RAST.CDS.1348) or Psychrobacter_glaciei_S31_bc26__testmultiplegenomes.RAST.CDS.1577 | -
rxn00671_c0: 2-Methyl-3-oxopropanoate:NAD+ oxidoreductase (CoA-propanoylating) | NAD + CoA + 3-Oxo-2-methylpropanoate <=> NADH + CO2 + Propionyl-CoA | cytosol_0 | 1.2.1.27 | Psychrobacter_glaciei_S31_bc26__testmultiplegenomes.RAST.CDS.1581 | -
rxn01241_c0: Dihydrolipoamide:NAD+ oxidoreductase | NAD + Dihydrolipoamide <=> NADH + H+ + Lipoamide | cytosol_0 | 1.8.1.4 | Psychrobacter_glaciei_S31_bc26__testmultiplegenomes.RAST.CDS.2585 or (Psychrobacter_glaciei_S31_bc26__testmultiplegenomes.RAST.CDS.1685 or Psychrobacter_glaciei_S31_bc26__testmultiplegenomes.RAST.CDS.1686) | -
rxn06526_c0: protein dithiol NADP plus oxidoreductase | NADP + Protein dithiol <=> NADPH + H+ + Protein disulfide | cytosol_0 | 1.8.1.8 | Psychrobacter_glaciei_S31_bc26__testmultiplegenomes.RAST.CDS.2392 or Psychrobacter_glaciei_S31_bc26__testmultiplegenomes.RAST.CDS.2391 | -
rxn05937_c0: Ferredoxin:NADP+ oxidoreductase | NADP + H+ + Reducedferredoxin => NADPH + Oxidizedferredoxin | cytosol_0 | 1.18.1.2 | Psychrobacter_glaciei_S31_bc26__testmultiplegenomes.RAST.CDS.1960 or Psychrobacter_glaciei_S31_bc26__testmultiplegenomes.RAST.CDS.864 | -
rxn05759_c0: hydrogen ferredoxin oxidoreductase | 2 H+ + 2 Reducedferredoxin <=> 2 Oxidizedferredoxin + H2 | cytosol_0 | 1.12.7.2, 1.12.99.- | Psychrobacter_glaciei_S31_bc26__testmultiplegenomes.RAST.CDS.2344 or Psychrobacter_glaciei_S31_bc26__testmultiplegenomes.RAST.CDS.955 or Psychrobacter_glaciei_S31_bc26__testmultiplegenomes.RAST.CDS.956 | -
rxn05250_c0: FACOAL160(ISO) | ATP + CoA + fa6 => PPi + AMP + fa6coa | cytosol_0 | 6.2.1.3 | Psychrobacter_glaciei_S31_bc26__testmultiplegenomes.RAST.CDS.236 or Psychrobacter_glaciei_S31_bc26__testmultiplegenomes.RAST.CDS.1488 or Psychrobacter_glaciei_S31_bc26__testmultiplegenomes.RAST.CDS.2462 or Psychrobacter_glaciei_S31_bc26__testmultiplegenomes.RAST.CDS.1489 or Psychrobacter_glaciei_S31_bc26__testmultiplegenomes.RAST.CDS.238 or Psychrobacter_glaciei_S31_bc26__testmultiplegenomes.RAST.CDS.923 or Psychrobacter_glaciei_S31_bc26__testmultiplegenomes.RAST.CDS.2511 | -
rxn10210_c0: isohexadecanoyl-glycerol-3-phosphate O-acyltransferase | Glycerol-3-phosphate + fa6coa => CoA + 1-isohexadecanoyl-sn-glycerol 3-phosphate | cytosol_0 | 2.3.1.15 | Psychrobacter_glaciei_S31_bc26__testmultiplegenomes.RAST.CDS.2545 | -
rxn05457_c0: Acyl carrier protein acetyltransferase | CoA + Myristoyl-ACP <=> Myristoyl-CoA + ACP | cytosol_0 | - | Psychrobacter_glaciei_S31_bc26__testmultiplegenomes.RAST.CDS.2042 | -
rxn08441_c0: myristoyl CoA hydrolase | H2O + Myristoyl-CoA => CoA + H+ + Myristic acid | cytosol_0 | 3.1.2.2 | Psychrobacter_glaciei_S31_bc26__testmultiplegenomes.RAST.CDS.84 | -
rxn08839_c0: Lysophospholipase L2 (2-acylglycerophosphoethanolamine, n-C14:0) | H2O + 2-Acyl-sn-glycero-3-phosphoethanolamine tetradecanoyl <=> H+ + Glycerophosphoethanolamine + Myristic acid | cytosol_0 | 3.1.1.5 | Psychrobacter_glaciei_S31_bc26__testmultiplegenomes.RAST.CDS.610 or Psychrobacter_glaciei_S31_bc26__testmultiplegenomes.RAST.CDS.1724 | -
rxn08807_c0: Lysophospholipase L1 (2-acylglycerophosphoethanolamine, n-C16:1) (periplasm) | H2O + 1-Acyl-sn-glycero-3-phosphoethanolamine hexadec-9-enoyl <=> H+ + Glycerophosphoethanolamine + hexadecenoate | cytosol_0 | 3.1.1.5 | Psychrobacter_glaciei_S31_bc26__testmultiplegenomes.RAST.CDS.610 or Psychrobacter_glaciei_S31_bc26__testmultiplegenomes.RAST.CDS.1724 | -
rxn08838_c0: Lysophospholipase L2 (2-acylglycerophosphoethanolamine, n-C12:0) | H2O + 2-Acyl-sn-glycero-3-phosphoethanolamine dodecanoyl <=> H+ + Glycerophosphoethanolamine + ddca | cytosol_0 | 3.1.1.5 | Psychrobacter_glaciei_S31_bc26__testmultiplegenomes.RAST.CDS.1724 or Psychrobacter_glaciei_S31_bc26__testmultiplegenomes.RAST.CDS.610 | -
rxn08841_c0: Lysophospholipase L2 (2-acylglycerophosphoethanolamine, n-C16:0) | H2O + 2-Acyl-sn-glycero-3-phosphoethanolamine (n-C16:0) <=> H+ + Palmitate + Glycerophosphoethanolamine | cytosol_0 | 3.1.1.5 | Psychrobacter_glaciei_S31_bc26__testmultiplegenomes.RAST.CDS.610 or Psychrobacter_glaciei_S31_bc26__testmultiplegenomes.RAST.CDS.1724 | -
rxn08799_c0: Lysophospholipase L1 (2-acylglycerophosphotidate, n-C16:0) (periplasm) | H2O + 1-hexadecanoyl-sn-glycerol 3-phosphate <=> 2 H+ + Glycerol-3-phosphate + Palmitate | cytosol_0 | 3.1.1.5 | Psychrobacter_glaciei_S31_bc26__testmultiplegenomes.RAST.CDS.1724 or Psychrobacter_glaciei_S31_bc26__testmultiplegenomes.RAST.CDS.610 | -
rxn08557_c0: glycerol-3-phosphate dehydrogenase (menaquinone-8) | Glycerol-3-phosphate + Menaquinone 8 => Glycerone-phosphate + Menaquinol 8 | cytosol_0 | 1.1.99.5 | Psychrobacter_glaciei_S31_bc26__testmultiplegenomes.RAST.CDS.2722 | -
rxn00743_c0: Glycerone phosphate phosphohydrolase (alkaline optimum) | H2O + Glycerone-phosphate => Phosphate + Glycerone | cytosol_0 | 3.1.3.1, 3.1.3.2 | Psychrobacter_glaciei_S31_bc26__testmultiplegenomes.RAST.CDS.1560 or Psychrobacter_glaciei_S31_bc26__testmultiplegenomes.RAST.CDS.2774 | -
rxn08527_c0: fumarate reductase | Fumarate + Menaquinol 8 <=> Succinate + Menaquinone 8 | cytosol_0 | 1.3.99.1 | Psychrobacter_glaciei_S31_bc26__testmultiplegenomes.RAST.CDS.2592 and Psychrobacter_glaciei_S31_bc26__testmultiplegenomes.RAST.CDS.2593 | -
rxn08528_c0: fumarate reductase | Fumarate + 2-Demethylmenaquinol 8 <=> Succinate + 2-Demethylmenaquinone 8 | cytosol_0 | 1.3.99.1 | Psychrobacter_glaciei_S31_bc26__testmultiplegenomes.RAST.CDS.2592 and Psychrobacter_glaciei_S31_bc26__testmultiplegenomes.RAST.CDS.2593 | -
rxn08976_c0: quinone reductase | NADH + H+ + 2-Demethylmenaquinone 8 => NAD + 2-Demethylmenaquinol 8 | cytosol_0 | 1.6.5.2, 1.6.5.3 | Psychrobacter_glaciei_S31_bc26__testmultiplegenomes.RAST.CDS.1299 | -
rxn10094_c0: S-adenosylmethione:2-demethylmenaquinone methyltransferase | S-Adenosyl-L-methionine + 2-Demethylmenaquinone 8 => Menaquinone 8 + S-Adenosyl-homocysteine + H+ | cytosol_0 | - | unknown gene | -
rxn08971_c0: NADH dehydrogenase (menaquinone-8 & 0 protons) | NADH + H+ + Menaquinone 8 => NAD + Menaquinol 8 | cytosol_0 | 1.6.5.3 | Psychrobacter_glaciei_S31_bc26__testmultiplegenomes.RAST.CDS.1299 | -
rxn08336_c0: dihydroorotic acid (menaquinone-8) | S-Dihydroorotate + Menaquinone 8 => Orotate + Menaquinol 8 | cytosol_0 | 1.3.3.1 | Psychrobacter_glaciei_S31_bc26__testmultiplegenomes.RAST.CDS.1108 | -
bio1: GramNegativeBiomass auto biomass | 0.00280616 TPP + 0.0472019 L-Tryptophan + 0.0250106 core oligosaccharide lipid A + 0.00280616 CoA + 0.352233 L-Valine + 0.00280616 Ca2+ + 0.179456 L-Serine + 0.0792636 L-Histidine + 0.127801 L-Methionine + 0.0311453 Stearoylcardiolipin (B. subtilis) + 0.219088 L-Glutamine + 0.00280616 NADP + 0.00280616 Menaquinone 8 + 0.00280616 fe3 + 0.154519 L-Phenylalanine + 0.246697 L-Arginine + 0.200831 L-Asparagine + 0.00280616 Mn2+ + 40.1102 ATP + 0.0250106 Peptidoglycan polymer (n subunits) + 0.00280616 Zn2+ + 0.00280616 2-Demethylmenaquinone 8 + 0.00280616 K+ + 0.0250106 Bactoprenyl diphosphate + 0.00280616 S-Adenosyl-L-methionine + 0.00280616 Heme + 0.0761465 L-Cysteine + 0.200831 L-Aspartate + 0.00280616 Spermidine + 0.00280616 Pyridoxal phosphate + 0.0311453 phosphatidylethanolamine dioctadecanoyl + 0.0181366 dATP + 0.00280616 Cl- + 0.0908319 UTP + 0.0841036 CTP + 0.211073 L-Threonine + 0.00280616 Tetrahydrofolate + 0.285438 L-Lysine + 0.00280616 Ubiquinone-8 + 0.0139069 dCTP + Protein biosynthesis + 0.00280616 ACP + 35.5403 H2O + 0.120677 L-Tyrosine + DNA replication + 0.219088 L-Glutamate + 0.00280616 Riboflavin + 0.00280616 NAD + 0.50987 Glycine + 0.0139069 dGTP + 0.00280616 Putrescine + 0.0181366 TTP + 0.00280616 Calomide + 0.00280616 Mg + 0.00280616 Sulfate + 0.00280616 BIOT + 0.00280616 5-Methyltetrahydrofolate + RNA transcription + 0.00280616 Cu2+ + 0.00280616 FAD + 0.00280616 GSH + 0.241799 L-Isoleucine + 0.375389 L-Leucine + 0.00280616 Siroheme + 0.00280616 Fe2+ + 0.00280616 FMN + 0.184355 L-Proline + 0.135407 GTP + 0.00280616 UDP-N-acetylglucosamine + 0.00280616 10-Formyltetrahydrofolate + 0.0311453 Phosphatidylglycerol dioctadecanoyl + 0.00280616 Co2+ + 0.427934 L-Alanine => 0.00280616 apo-ACP + 40 H+ + 0.00280616 Cobinamide + 0.484605 PPi + 0.00280616 Dimethylbenzimidazole + Biomass + 40 ADP + 39.9972 Phosphate + 0.0250106 Peptidoglycan polymer (n-1 subunits) | cytosol_0 | - | - | -
rxn10199_c0: Peptidoglycan subunit synthesis | Undecaprenyl-diphospho-N-acetylmuramoyl--N-acetylglucosamine-L-ala-D-glu-meso-2-6-diaminopimeloyl-D-ala-D-ala + Peptidoglycan polymer (n-1 subunits) <=> Bactoprenyl diphosphate + Peptidoglycan polymer (n subunits) | cytosol_0 | - | Psychrobacter_glaciei_S31_bc26__testmultiplegenomes.RAST.CDS.1760 or Psychrobacter_glaciei_S31_bc26__testmultiplegenomes.RAST.CDS.206 or Psychrobacter_glaciei_S31_bc26__testmultiplegenomes.RAST.CDS.207 | -
rxn10262_c0: isopentadecanoyl-CDPdiacylglycerol:sn-glycerol-3-phosphate 3-phosphatidyltransferase | Glycerol-3-phosphate + CDP-1,2-diisopentadecanoylglycerol <=> CMP + Diisopentadecanoylphosphatidylglycerophosphate | cytosol_0 | 2.7.8.5 | Psychrobacter_glaciei_S31_bc26__testmultiplegenomes.RAST.CDS.2454 | -
rxn10268_c0: isopentadecanoyl-Phosphatidylglycerophosphate phosphohydrolase | H2O + Diisopentadecanoylphosphatidylglycerophosphate => Phosphate + H+ + Diisopentadecanoylphosphatidylglycerol | cytosol_0 | 3.1.3.27 | Psychrobacter_glaciei_S31_bc26__testmultiplegenomes.RAST.CDS.2841 | -
rxn10209_c0: anteisopentadecanoyl-glycerol-3-phosphate O-acyltransferase | Glycerol-3-phosphate + fa4coa => CoA + 1-anteisopentadecanoyl-sn-glycerol 3-phosphate | cytosol_0 | 2.3.1.15 | Psychrobacter_glaciei_S31_bc26__testmultiplegenomes.RAST.CDS.2545 | -
rxn10205_c0: isoheptadecanoyl-glycerol-3-phosphate O-acyltransferase | Glycerol-3-phosphate + fa11coa => CoA + 1-isoheptadecanoyl-sn-glycerol 3-phosphate | cytosol_0 | 2.3.1.15 | Psychrobacter_glaciei_S31_bc26__testmultiplegenomes.RAST.CDS.2545 | -
rxn08817_c0: Lysophospholipase L2 (2-acylglycerophosphotidate, n-C12:0) | H2O + 2-dodecanoyl-sn-glycerol 3-phosphate <=> 2 H+ + Glycerol-3-phosphate + ddca | cytosol_0 | 3.1.1.5 | Psychrobacter_glaciei_S31_bc26__testmultiplegenomes.RAST.CDS.610 or Psychrobacter_glaciei_S31_bc26__testmultiplegenomes.RAST.CDS.1724 | -
rxn08796_c0: Lysophospholipase L1 (2-acylglycerophosphotidate, n-C12:0) (periplasm) | H2O + 1-dodecanoyl-sn-glycerol 3-phosphate <=> H+ + Glycerol-3-phosphate + ddca | cytosol_0 | 3.1.1.5 | Psychrobacter_glaciei_S31_bc26__testmultiplegenomes.RAST.CDS.610 or Psychrobacter_glaciei_S31_bc26__testmultiplegenomes.RAST.CDS.1724 | -
rxn08823_c0: Lysophospholipase L2 (2-acylglycerophosphotidate, n-C18:1) | H2O + 2-octadec-11-enoyl-sn-glycerol 3-phosphate <=> 2 H+ + Glycerol-3-phosphate + octadecenoate | cytosol_0 | 3.1.1.5 | Psychrobacter_glaciei_S31_bc26__testmultiplegenomes.RAST.CDS.610 or Psychrobacter_glaciei_S31_bc26__testmultiplegenomes.RAST.CDS.1724 | -
rxn08802_c0: Lysophospholipase L1 (2-acylglycerophosphotidate, n-C18:1) (periplasm) | H2O + 1-octadec-11-enoyl-sn-glycerol 3-phosphate <=> 2 H+ + Glycerol-3-phosphate + octadecenoate | cytosol_0 | 3.1.1.5 | Psychrobacter_glaciei_S31_bc26__testmultiplegenomes.RAST.CDS.610 or Psychrobacter_glaciei_S31_bc26__testmultiplegenomes.RAST.CDS.1724 | -
rxn10263_c0: anteisopentadecanoyl-CDPdiacylglycerol:sn-glycerol-3-phosphate 3-phosphatidyltransferase | Glycerol-3-phosphate + CDP-1,2-dianteisopentadecanoylglycerol <=> CMP + Dianteisopentadecanoylphosphatidylglycerophosphate | cytosol_0 | 2.7.8.5 | Psychrobacter_glaciei_S31_bc26__testmultiplegenomes.RAST.CDS.2454 | -
rxn10269_c0: anteisopentadecanoyl-Phosphatidylglycerophosphate phosphohydrolase | H2O + Dianteisopentadecanoylphosphatidylglycerophosphate => Phosphate + H+ + Dianteisopentadecanoylphosphatidylglycerol | cytosol_0 | 3.1.3.27 | Psychrobacter_glaciei_S31_bc26__testmultiplegenomes.RAST.CDS.2841 | -
rxn08551_c0: glycerol-3-phosphate acyltransferase (C18:0) | H+ + Glycerol-3-phosphate + Octadecanoyl-ACP => ACP + 1-octadecanoyl-sn-glycerol 3-phosphate | cytosol_0 | 2.3.1.15 | Psychrobacter_glaciei_S31_bc26__testmultiplegenomes.RAST.CDS.2545 | -
rxn05459_c0: stearyl-ACP:[acyl-carrier-protein] transferase | CoA + H+ + Octodecanoyl-ACP <=> strcoa + ACP | cytosol_0 | 2.3.1.3 | Psychrobacter_glaciei_S31_bc26__testmultiplegenomes.RAST.CDS.2042 | -
rxn08017_c0: acyl-[acyl-carrier-protein] synthetase  (n-C16:1) | ATP + ACP + hexadecenoate => PPi + AMP + 2 H+ + Hexadecenoyl-ACP | cytosol_0 | 6.2.1.20 | Psychrobacter_glaciei_S31_bc26__testmultiplegenomes.RAST.CDS.2040 | -
rxn08550_c0: glycerol-3-phosphate acyltransferase (C16:1) | 2 H+ + Glycerol-3-phosphate + Hexadecenoyl-ACP => ACP + 1-hexadec-9-enoyl-sn-glycerol 3-phosphate | cytosol_0 | 2.3.1.15 | Psychrobacter_glaciei_S31_bc26__testmultiplegenomes.RAST.CDS.2545 | -
rxn08020_c0: laurate acyl carrier protein ligase | ATP + ddca + ACP => PPi + AMP + H+ + Dodecanoyl-ACP | cytosol_0 | 6.2.1.20 | Psychrobacter_glaciei_S31_bc26__testmultiplegenomes.RAST.CDS.2040 | -
rxn08546_c0: glycerol-3-phosphate acyltransferase (C12:0) | Glycerol-3-phosphate + Dodecanoyl-ACP => ACP + 1-dodecanoyl-sn-glycerol 3-phosphate | cytosol_0 | 2.3.1.15 | Psychrobacter_glaciei_S31_bc26__testmultiplegenomes.RAST.CDS.2545 or Psychrobacter_glaciei_S31_bc26__testmultiplegenomes.RAST.CDS.2040 | -
rxn08015_c0: acyl-[acyl-carrier-protein] synthetase  (n-C14:1) | ATP + ACP + tetradecenoate => PPi + AMP + 2 H+ + Tetradecenoyl-ACP | cytosol_0 | 6.2.1.20 | Psychrobacter_glaciei_S31_bc26__testmultiplegenomes.RAST.CDS.2040 | -
rxn08548_c0: glycerol-3-phosphate acyltransferase (C14:1) | 2 H+ + Glycerol-3-phosphate + Tetradecenoyl-ACP => ACP + 1-tetradec-7-enoyl-sn-glycerol 3-phosphate | cytosol_0 | 2.3.1.15 | Psychrobacter_glaciei_S31_bc26__testmultiplegenomes.RAST.CDS.2545 or Psychrobacter_glaciei_S31_bc26__testmultiplegenomes.RAST.CDS.2040 | -
rxn08798_c0: Lysophospholipase L1 (2-acylglycerophosphotidate, n-C14:1) (periplasm) | H2O + 1-tetradec-7-enoyl-sn-glycerol 3-phosphate => 2 H+ + Glycerol-3-phosphate + tetradecenoate | cytosol_0 | 3.1.1.5 | Psychrobacter_glaciei_S31_bc26__testmultiplegenomes.RAST.CDS.1724 or Psychrobacter_glaciei_S31_bc26__testmultiplegenomes.RAST.CDS.610 | -
rxn09111_c0: Phosphatidylglycerol synthase (n-C16:0) | Glycerol-3-phosphate + CDP-1,2-dihexadecanoylglycerol <=> CMP + Phosphatidylglycerophosphate dihexadecanoyl | cytosol_0 | 2.7.8.5 | Psychrobacter_glaciei_S31_bc26__testmultiplegenomes.RAST.CDS.2454 | -
rxn09104_c0: phosphatidylglycerol phosphate phosphatase (n-C16:0) | H2O + Phosphatidylglycerophosphate dihexadecanoyl => Phosphate + H+ + Phosphatidylglycerol dihexadecanoyl | cytosol_0 | 3.1.3.27 | Psychrobacter_glaciei_S31_bc26__testmultiplegenomes.RAST.CDS.2841 | -
rxn08120_c0: apolipoprotein N-acyltransferase (phosphatidylglycerol, periplasm) | applipoprotein + Phosphatidylglycerol dihexadecanoyl <=> H+ + Lipoprotein + 2-Acyl-sn-glycero-3-phosphoglycerol hexadecanoyl | cytosol_0 | - | Psychrobacter_glaciei_S31_bc26__testmultiplegenomes.RAST.CDS.93 or Psychrobacter_glaciei_S31_bc26__testmultiplegenomes.RAST.CDS.2929 | -
rxn08119_c0: apolipoprotein N-acyltransferase (phosphatidylethanolamine, periplasm) | applipoprotein + phosphatidylethanolamine dihexadecanoyl <=> H+ + Lipoprotein + 2-Acyl-sn-glycero-3-phosphoethanolamine (n-C16:0) | cytosol_0 | - | Psychrobacter_glaciei_S31_bc26__testmultiplegenomes.RAST.CDS.93 or Psychrobacter_glaciei_S31_bc26__testmultiplegenomes.RAST.CDS.2929 | -
rxn08848_c0: Lysophospholipase L2 (2-acylglycerophosphoglycerol, n-C16:0) | H2O + 2-Acyl-sn-glycero-3-phosphoglycerol hexadecanoyl <=> H+ + Palmitate + Glycerophosphoglycerol | cytosol_0 | 3.1.1.5 | Psychrobacter_glaciei_S31_bc26__testmultiplegenomes.RAST.CDS.610 or Psychrobacter_glaciei_S31_bc26__testmultiplegenomes.RAST.CDS.1724 | -
rxn08820_c0: Lysophospholipase L2 (2-acylglycerophosphotidate, n-C16:0) | H2O + 2-hexadecanoyl-sn-glycerol 3-phosphate <=> 2 H+ + Glycerol-3-phosphate + Palmitate | cytosol_0 | 3.1.1.5 | Psychrobacter_glaciei_S31_bc26__testmultiplegenomes.RAST.CDS.1724 or Psychrobacter_glaciei_S31_bc26__testmultiplegenomes.RAST.CDS.610 | -
rxn09114_c0: Phosphatidylglycerol synthase (n-C18:1) | Glycerol-3-phosphate + CDP-1,2-dioctadec-11-enoylglycerol <=> CMP + Phosphatidylglycerophosphate dioctadec-11-enoyl | cytosol_0 | 2.7.8.5 | Psychrobacter_glaciei_S31_bc26__testmultiplegenomes.RAST.CDS.2454 | -
rxn09107_c0: phosphatidylglycerol phosphate phosphatase (n-C18:1) | H2O + Phosphatidylglycerophosphate dioctadec-11-enoyl => Phosphate + H+ + Phosphatidylglycerol dioctadec-11-enoyl | cytosol_0 | 3.1.3.27 | Psychrobacter_glaciei_S31_bc26__testmultiplegenomes.RAST.CDS.2841 | -
rxn08822_c0: Lysophospholipase L2 (2-acylglycerophosphotidate, n-C18:0) | H2O + 2-octadecanoyl-sn-glycerol 3-phosphate <=> 2 H+ + Glycerol-3-phosphate + ocdca | cytosol_0 | 3.1.1.5 | Psychrobacter_glaciei_S31_bc26__testmultiplegenomes.RAST.CDS.610 or Psychrobacter_glaciei_S31_bc26__testmultiplegenomes.RAST.CDS.1724 | -
rxn10208_c0: isopentadecanoyl-glycerol-3-phosphate O-acyltransferase | Glycerol-3-phosphate + fa3coa => CoA + 1-isopentadecanoyl-sn-glycerol 3-phosphate | cytosol_0 | 2.3.1.15 | Psychrobacter_glaciei_S31_bc26__testmultiplegenomes.RAST.CDS.2545 | -
rxn08801_c0: Lysophospholipase L1 (2-acylglycerophosphotidate, n-C18:0) (periplasm) | H2O + 1-octadecanoyl-sn-glycerol 3-phosphate <=> H+ + Glycerol-3-phosphate + ocdca | cytosol_0 | 3.1.1.5 | Psychrobacter_glaciei_S31_bc26__testmultiplegenomes.RAST.CDS.1724 or Psychrobacter_glaciei_S31_bc26__testmultiplegenomes.RAST.CDS.610 | -
rxn10264_c0: isohexadecanoyl-CDPdiacylglycerol:sn-glycerol-3-phosphate 3-phosphatidyltransferase | Glycerol-3-phosphate + CDP-1,2-diisohexadecanoylglycerol <=> CMP + Diisohexadecanoylphosphatidylglycerophosphate | cytosol_0 | 2.7.8.5 | Psychrobacter_glaciei_S31_bc26__testmultiplegenomes.RAST.CDS.2454 | -
rxn10270_c0: isohexadecanoyl-Phosphatidylglycerophosphate phosphohydrolase | H2O + Diisohexadecanoylphosphatidylglycerophosphate => Phosphate + H+ + Diisohexadecanoylphosphatidylglycerol | cytosol_0 | 3.1.3.27 | Psychrobacter_glaciei_S31_bc26__testmultiplegenomes.RAST.CDS.2841 | -
rxn08821_c0: Lysophospholipase L2 (2-acylglycerophosphotidate, n-C16:1) | H2O + 2-hexadec-9-enoyl-sn-glycerol 3-phosphate <=> 2 H+ + Glycerol-3-phosphate + hexadecenoate | cytosol_0 | 3.1.1.5 | Psychrobacter_glaciei_S31_bc26__testmultiplegenomes.RAST.CDS.610 or Psychrobacter_glaciei_S31_bc26__testmultiplegenomes.RAST.CDS.1724 | -
rxn09113_c0: Phosphatidylglycerol synthase (n-C18:0) | Glycerol-3-phosphate + CDP-1,2-dioctadecanoylglycerol <=> CMP + Phosphatidylglycerophosphate dioctadecanoyl | cytosol_0 | 2.7.8.5 | Psychrobacter_glaciei_S31_bc26__testmultiplegenomes.RAST.CDS.2454 | -
rxn09106_c0: phosphatidylglycerol phosphate phosphatase (n-C18:0) | H2O + Phosphatidylglycerophosphate dioctadecanoyl => Phosphate + H+ + Phosphatidylglycerol dioctadecanoyl | cytosol_0 | 3.1.3.27 | Psychrobacter_glaciei_S31_bc26__testmultiplegenomes.RAST.CDS.2841 | -
rxn10336_c0: stearoyl-cardiolipin synthase | 2 Phosphatidylglycerol dioctadecanoyl => Glycerol + Stearoylcardiolipin (B. subtilis) | cytosol_0 | - | unknown gene | -
rxn08547_c0: glycerol-3-phosphate acyltransferase (C14:0) | Glycerol-3-phosphate + Myristoyl-ACP => ACP + 1-tetradecanoyl-sn-glycerol 3-phosphate | cytosol_0 | 2.3.1.15 | Psychrobacter_glaciei_S31_bc26__testmultiplegenomes.RAST.CDS.2545 | -
rxn08084_c0: 1-tetradecanoyl-sn-glycerol 3-phosphate O-acyltransferase (n-C14:0) | H+ + Myristoyl-ACP + 1-tetradecanoyl-sn-glycerol 3-phosphate => ACP + 1,2-ditetradecanoyl-sn-glycerol 3-phosphate | cytosol_0 | 2.3.1.51 | Psychrobacter_glaciei_S31_bc26__testmultiplegenomes.RAST.CDS.2233 | -
rxn08307_c0: CDP-diacylglycerol synthetase (n-C14:0) | CTP + 1,2-ditetradecanoyl-sn-glycerol 3-phosphate => PPi + H+ + CDP-1,2-ditetradecanoylglycerol | cytosol_0 | 2.7.7.41 | Psychrobacter_glaciei_S31_bc26__testmultiplegenomes.RAST.CDS.1940 or Psychrobacter_glaciei_S31_bc26__testmultiplegenomes.RAST.CDS.671 | -
rxn09206_c0: Phosphatidylserine syntase (n-C14:0) | L-Serine + CDP-1,2-ditetradecanoylglycerol => CMP + 2 H+ + phosphatidylserine ditetradecanoyl | cytosol_0 | 2.7.8.8 | Psychrobacter_glaciei_S31_bc26__testmultiplegenomes.RAST.CDS.1997 or Psychrobacter_glaciei_S31_bc26__testmultiplegenomes.RAST.CDS.1998 | -
rxn09198_c0: Phosphatidylserine decarboxylase (n-C14:0) | 2 H+ + phosphatidylserine ditetradecanoyl => CO2 + phosphatidylethanolamine ditetradecanoyl | cytosol_0 | 4.1.1.65 | Psychrobacter_glaciei_S31_bc26__testmultiplegenomes.RAST.CDS.161 | -
rxn09109_c0: Phosphatidylglycerol synthase (n-C14:0) | Glycerol-3-phosphate + CDP-1,2-ditetradecanoylglycerol <=> CMP + Phosphatidylglycerophosphate ditetradecanoyl | cytosol_0 | 2.7.8.5 | Psychrobacter_glaciei_S31_bc26__testmultiplegenomes.RAST.CDS.2454 | -
rxn09102_c0: phosphatidylglycerol phosphate phosphatase (n-C14:0) | H2O + Phosphatidylglycerophosphate ditetradecanoyl => Phosphate + H+ + Phosphatidylglycerol ditetradecanoyl | cytosol_0 | 3.1.3.27 | Psychrobacter_glaciei_S31_bc26__testmultiplegenomes.RAST.CDS.2841 | -
rxn08797_c0: Lysophospholipase L1 (2-acylglycerophosphotidate, n-C14:0) (periplasm) | H2O + 1-tetradecanoyl-sn-glycerol 3-phosphate <=> H+ + Glycerol-3-phosphate + Myristic acid | cytosol_0 | 3.1.1.5 | Psychrobacter_glaciei_S31_bc26__testmultiplegenomes.RAST.CDS.610 or Psychrobacter_glaciei_S31_bc26__testmultiplegenomes.RAST.CDS.1724 | -
rxn10207_c0: isotetradecanoyl-glycerol-3-phosphate O-acyltransferase | Glycerol-3-phosphate + fa1coa => CoA + 1-isotetradecanoyl-sn-glycerol 3-phosphate | cytosol_0 | 2.3.1.15 | Psychrobacter_glaciei_S31_bc26__testmultiplegenomes.RAST.CDS.2545 | -
rxn10203_c0: myristoyl-glycerol-3-phosphate O-acyltransferase | Glycerol-3-phosphate + Myristoyl-CoA => CoA + 1-tetradecanoyl-sn-glycerol 3-phosphate | cytosol_0 | 2.3.1.15 | Psychrobacter_glaciei_S31_bc26__testmultiplegenomes.RAST.CDS.2545 | -
rxn08552_c0: glycerol-3-phosphate acyltransferase (C18:1) | 2 H+ + Glycerol-3-phosphate + Octadecenoyl-ACP => ACP + 1-octadec-11-enoyl-sn-glycerol 3-phosphate | cytosol_0 | 2.3.1.15 | Psychrobacter_glaciei_S31_bc26__testmultiplegenomes.RAST.CDS.2545 | -
rxn08089_c0: 1-octadec-7-enoyl-sn-glycerol 3-phosphate O-acyltransferase (n-C18:1) | H+ + Octadecenoyl-ACP + 1-octadec-11-enoyl-sn-glycerol 3-phosphate => ACP + 1,2-dioctadec-11-enoyl-sn-glycerol 3-phosphate | cytosol_0 | 2.3.1.51 | Psychrobacter_glaciei_S31_bc26__testmultiplegenomes.RAST.CDS.2233 | -
rxn08300_c0: diacylglycerol kinase (n-C18:1) | ATP + 1,2-Diacyl-sn-glycerol dioctadec-11-enoyl <=> ADP + 1,2-dioctadec-11-enoyl-sn-glycerol 3-phosphate | cytosol_0 | 2.7.1.107 | Psychrobacter_glaciei_S31_bc26__testmultiplegenomes.RAST.CDS.1782 | -
rxn08312_c0: CDP-diacylglycerol synthetase (n-C18:1) | CTP + 1,2-dioctadec-11-enoyl-sn-glycerol 3-phosphate => PPi + H+ + CDP-1,2-dioctadec-11-enoylglycerol | cytosol_0 | 2.7.7.41 | Psychrobacter_glaciei_S31_bc26__testmultiplegenomes.RAST.CDS.671 or Psychrobacter_glaciei_S31_bc26__testmultiplegenomes.RAST.CDS.1940 | -
rxn09211_c0: Phosphatidylserine syntase (n-C18:1) | L-Serine + CDP-1,2-dioctadec-11-enoylglycerol => CMP + 2 H+ + phosphatidylserine dioctadec-11-enoyl | cytosol_0 | 2.7.8.8 | Psychrobacter_glaciei_S31_bc26__testmultiplegenomes.RAST.CDS.1998 or Psychrobacter_glaciei_S31_bc26__testmultiplegenomes.RAST.CDS.1997 | -
rxn09203_c0: Phosphatidylserine decarboxylase (n-C18:1) | 2 H+ + phosphatidylserine dioctadec-11-enoyl => CO2 + phosphatidylethanolamine dioctadec-11-enoyl | cytosol_0 | 4.1.1.65 | Psychrobacter_glaciei_S31_bc26__testmultiplegenomes.RAST.CDS.161 | -
rxn09110_c0: Phosphatidylglycerol synthase (n-C14:1) | Glycerol-3-phosphate + CDP-1,2-ditetradec-7-enoylglycerol <=> CMP + Phosphatidylglycerophosphate ditetradec-7-enoyl | cytosol_0 | 2.7.8.5 | Psychrobacter_glaciei_S31_bc26__testmultiplegenomes.RAST.CDS.2454 | -
rxn09103_c0: phosphatidylglycerol phosphate phosphatase (n-C14:1) | H2O + Phosphatidylglycerophosphate ditetradec-7-enoyl => Phosphate + H+ + Phosphatidylglycerol ditetradec-7-enoyl | cytosol_0 | 3.1.3.27 | Psychrobacter_glaciei_S31_bc26__testmultiplegenomes.RAST.CDS.2841 | -
rxn08818_c0: Lysophospholipase L2 (2-acylglycerophosphotidate, n-C14:0) | H2O + 2-tetradecanoyl-sn-glycerol 3-phosphate <=> 2 H+ + Glycerol-3-phosphate + Myristic acid | cytosol_0 | 3.1.1.5 | Psychrobacter_glaciei_S31_bc26__testmultiplegenomes.RAST.CDS.1724 or Psychrobacter_glaciei_S31_bc26__testmultiplegenomes.RAST.CDS.610 | -
rxn08668_c0: Glycerophosphodiester phosphodiesterase (Glycerophosphoserine) | H2O + Glycerophosphoserine <=> L-Serine + H+ + Glycerol-3-phosphate | cytosol_0 | 3.1.4.46 | Psychrobacter_glaciei_S31_bc26__testmultiplegenomes.RAST.CDS.1611 or Psychrobacter_glaciei_S31_bc26__testmultiplegenomes.RAST.CDS.1743 | -
rxn10231_c0: isohexadecanoyl-CDPdiacylglycerol-serine O-phosphatidyltransferase | L-Serine + CDP-1,2-diisohexadecanoylglycerol => CMP + 2 H+ + Diisohexadecanoylphosphatidylserine | cytosol_0 | 2.7.8.8 | Psychrobacter_glaciei_S31_bc26__testmultiplegenomes.RAST.CDS.1998 or Psychrobacter_glaciei_S31_bc26__testmultiplegenomes.RAST.CDS.1997 | -
rxn10237_c0: isohexadecanoyl-phosphatidylserine decarboxylase | 2 H+ + Diisohexadecanoylphosphatidylserine => CO2 + Diisohexadecanoylphosphatidylethanolamine | cytosol_0 | 4.1.1.65 | Psychrobacter_glaciei_S31_bc26__testmultiplegenomes.RAST.CDS.161 | -
rxn10228_c0: isotetradecanoyl-CDPdiacylglycerol-serine O-phosphatidyltransferase | L-Serine + CDP-1,2-diisotetradecanoylglycerol => CMP + 2 H+ + Diisotetradecanoylphosphatidylserine | cytosol_0 | 2.7.8.8 | Psychrobacter_glaciei_S31_bc26__testmultiplegenomes.RAST.CDS.1998 or Psychrobacter_glaciei_S31_bc26__testmultiplegenomes.RAST.CDS.1997 | -
rxn10234_c0: isotetradecanoyl-phosphatidylserine decarboxylase | 2 H+ + Diisotetradecanoylphosphatidylserine => CO2 + Diisotetradecanoylphosphatidylethanolamine | cytosol_0 | 4.1.1.65 | Psychrobacter_glaciei_S31_bc26__testmultiplegenomes.RAST.CDS.161 | -
rxn09209_c0: Phosphatidylserine syntase (n-C16:1) | L-Serine + CDP-1,2-dihexadec-9-enoylglycerol => CMP + 2 H+ + phosphatidylserine dihexadec-9-enoyl | cytosol_0 | 2.7.8.8 | Psychrobacter_glaciei_S31_bc26__testmultiplegenomes.RAST.CDS.1997 or Psychrobacter_glaciei_S31_bc26__testmultiplegenomes.RAST.CDS.1998 | -
rxn09201_c0: Phosphatidylserine decarboxylase (n-C16:1) | 2 H+ + phosphatidylserine dihexadec-9-enoyl => CO2 + phosphatidylethanolamine dihexadec-9enoyl | cytosol_0 | 4.1.1.65 | Psychrobacter_glaciei_S31_bc26__testmultiplegenomes.RAST.CDS.161 | -
rxn10230_c0: anteisopentadecanoyl-CDPdiacylglycerol-serine O-phosphatidyltransferase | L-Serine + CDP-1,2-dianteisopentadecanoylglycerol => CMP + 2 H+ + Dianteisopentadecanoylphosphatidylserine | cytosol_0 | 2.7.8.8 | Psychrobacter_glaciei_S31_bc26__testmultiplegenomes.RAST.CDS.1997 or Psychrobacter_glaciei_S31_bc26__testmultiplegenomes.RAST.CDS.1998 | -
rxn10236_c0: anteisopentadecanoyl-phosphatidylserine decarboxylase | 2 H+ + Dianteisopentadecanoylphosphatidylserine => CO2 + Dianteisopentadecanoylphosphatidylethanolamine | cytosol_0 | 4.1.1.65 | Psychrobacter_glaciei_S31_bc26__testmultiplegenomes.RAST.CDS.161 | -
rxn10227_c0: anteisoheptadecanoyl-CDPdiacylglycerol-serine O-phosphatidyltransferase | L-Serine + CDP-1,2-dianteisoheptadecanoylglycerol => CMP + 2 H+ + Dianteisoheptadecanoylphosphatidylserine | cytosol_0 | 2.7.8.8 | Psychrobacter_glaciei_S31_bc26__testmultiplegenomes.RAST.CDS.1997 or Psychrobacter_glaciei_S31_bc26__testmultiplegenomes.RAST.CDS.1998 | -
rxn10233_c0: anteisoheptadecanoyl-phosphatidylserine decarboxylase | 2 H+ + Dianteisoheptadecanoylphosphatidylserine => CO2 + Dianteisoheptadecanoylphosphatidylethanolamine | cytosol_0 | 4.1.1.65 | Psychrobacter_glaciei_S31_bc26__testmultiplegenomes.RAST.CDS.161 | -
rxn09210_c0: Phosphatidylserine syntase (n-C18:0) | L-Serine + CDP-1,2-dioctadecanoylglycerol => CMP + 2 H+ + phosphatidylserine dioctadecanoyl | cytosol_0 | 2.7.8.8 | Psychrobacter_glaciei_S31_bc26__testmultiplegenomes.RAST.CDS.1997 or Psychrobacter_glaciei_S31_bc26__testmultiplegenomes.RAST.CDS.1998 | -
rxn09202_c0: Phosphatidylserine decarboxylase (n-C18:0) | 2 H+ + phosphatidylserine dioctadecanoyl => CO2 + phosphatidylethanolamine dioctadecanoyl | cytosol_0 | 4.1.1.65 | Psychrobacter_glaciei_S31_bc26__testmultiplegenomes.RAST.CDS.161 | -
rxn09205_c0: Phosphatidylserine syntase (n-C12:0) | L-Serine + CDP-1,2-didodecanoylglycerol => CMP + 2 H+ + phosphatidylserine didodecanoyl | cytosol_0 | 2.7.8.8 | Psychrobacter_glaciei_S31_bc26__testmultiplegenomes.RAST.CDS.1998 or Psychrobacter_glaciei_S31_bc26__testmultiplegenomes.RAST.CDS.1997 | -
rxn09197_c0: Phosphatidylserine decarboxylase (n-C12:0) | 2 H+ + phosphatidylserine didodecanoyl => CO2 + phosphatidylethanolamine didodecanoyl | cytosol_0 | 4.1.1.65 | Psychrobacter_glaciei_S31_bc26__testmultiplegenomes.RAST.CDS.161 | -
rxn10229_c0: isopentadecanoyl-CDPdiacylglycerol-serine O-phosphatidyltransferase | L-Serine + CDP-1,2-diisopentadecanoylglycerol => CMP + 2 H+ + Diisopentadecanoylphosphatidylserine | cytosol_0 | 2.7.8.8 | Psychrobacter_glaciei_S31_bc26__testmultiplegenomes.RAST.CDS.1998 or Psychrobacter_glaciei_S31_bc26__testmultiplegenomes.RAST.CDS.1997 | -
rxn10235_c0: isopentadecanoyl-phosphatidylserine decarboxylase | 2 H+ + Diisopentadecanoylphosphatidylserine => CO2 + Diisopentadecanoylphosphatidylethanolamine | cytosol_0 | 4.1.1.65 | Psychrobacter_glaciei_S31_bc26__testmultiplegenomes.RAST.CDS.161 | -
rxn10226_c0: isoheptadecanoyl-CDPdiacylglycerol-serine O-phosphatidyltransferase | L-Serine + CDP-1,2-diisoheptadecanoylglycerol => CMP + 2 H+ + Diisoheptadecanoylphosphatidylserine | cytosol_0 | 2.7.8.8 | Psychrobacter_glaciei_S31_bc26__testmultiplegenomes.RAST.CDS.1998 or Psychrobacter_glaciei_S31_bc26__testmultiplegenomes.RAST.CDS.1997 | -
rxn10232_c0: isoheptadecanoyl-phosphatidylserine decarboxylase | 2 H+ + Diisoheptadecanoylphosphatidylserine => CO2 + Diisoheptadecanoylphosphatidylethanolamine | cytosol_0 | 4.1.1.65 | Psychrobacter_glaciei_S31_bc26__testmultiplegenomes.RAST.CDS.161 | -
rxn09207_c0: Phosphatidylserine syntase (n-C14:1) | L-Serine + CDP-1,2-ditetradec-7-enoylglycerol => CMP + 2 H+ + phosphatidylserine ditetradec-7-enoyl | cytosol_0 | 2.7.8.8 | Psychrobacter_glaciei_S31_bc26__testmultiplegenomes.RAST.CDS.1997 or Psychrobacter_glaciei_S31_bc26__testmultiplegenomes.RAST.CDS.1998 | -